Tricarboxylic acid cycle in Geomesophilobacter sediminis

Class: Carbohydrate metabolism. Proteins placed by automatic annotation (unreviewed entries).

Sub-pathway: isocitrate from oxaloacetate
Step 2 of 2: aconitate hydratase (EC 4.2.1.3). Genes: JFN93_10210 (A0A8J7J7D7)
  citrate = D-threo-isocitrate [RHEA:10336]
Step 2 of 2: aconitate hydratase (EC 4.2.1.3); 2-methylisocitrate dehydratase (EC 4.2.1.99). Genes: acnB (JFN93_22555, A0A8J7SAX7)
  citrate = D-threo-isocitrate [RHEA:10336]
  (2S,3R)-3-hydroxybutane-1,2,3-tricarboxylate = 2-methyl-cis-aconitate + H2O [RHEA:17941]

Sub-pathway: succinate from succinyl-CoA (ligase route)
Step 1 of 1: succinate--CoA ligase (ADP-forming) (EC 6.2.1.5); succinate--CoA ligase (GDP-forming) (EC 6.2.1.4). Genes: sucC (JFN93_18040, A0A8J7M0Z1), sucC (JFN93_18220, A0A8J7M106), sucD (JFN93_18035, A0A8J7M111), sucD (JFN93_18215, A0A8J7S6Y0)
  succinate + ATP + CoA = succinyl-CoA + ADP + phosphate [RHEA:17661]
  GTP + succinate + CoA = succinyl-CoA + GDP + phosphate [RHEA:22120]

Not placed at a step:
Other members. Genes: JFN93_09865 (A0A8J7IQN9), JFN93_00650 (A0A8J7JA96)
